Organism: Atrichornis clamosus. Proteins placed by automatic annotation (unreviewed entries).

Sub-pathway: L-asparagine from L-aspartate (L-Gln route)
Step 1 of 1: asparagine synthase (glutamine-hydrolyzing) (EC 6.3.5.4). Genes: Asns (ATRCLA_R14673, A0A852NHT3)
  L-aspartate + L-glutamine + ATP + H2O = L-asparagine + L-glutamate + AMP + diphosphate + H(+) [RHEA:12228]

Pathway: L-asparagine biosynthesis (amino-acid biosynthesis) in Atrichornis clamosus.
